Pyridoxal phosphate biosynthesis in Sneathiella aquimaris 216LB-ZA1-12

Genome GCF_026409565.1 (Alphaproteobacteria); 5 of 8 orthologous groups present.

- PdxB, 4-phosphoerythronate dehydrogenase (COG1052; EC 1.1.1.290): OIR97_RS12520 (WP_169546046.1, 323 aa), OIR97_RS17965 (WP_169543576.1, 328 aa)
  4-phospho-D-erythronate + NAD(+) = (R)-3-hydroxy-2-oxo-4-phosphooxybutanoate + NADH + H(+)
- dxs, Deoxyxylulose-5-phosphate synthase (COG1154; EC 2.2.1.7): OIR97_RS14385 (WP_267177729.1, 641 aa)
  D-glyceraldehyde 3-phosphate + pyruvate + H(+) = 1-deoxy-D-xylulose 5-phosphate + CO2
- pdxA, 4-hydroxy-L-threonine phosphate dehydrogenase PdxA (COG1995; EC 1.1.1.262): OIR97_RS07525 (WP_169544954.1, 323 aa)
  4-(phosphooxy)-L-threonine + NAD(+) = 3-amino-2-oxopropyl phosphate + CO2 + NADH
- pdxJ, Pyridoxine 5'-phosphate synthase PdxJ (COG0854; EC 2.6.99.2): OIR97_RS08565 (WP_169545844.1, 248 aa)
  3-amino-2-oxopropyl phosphate + 1-deoxy-D-xylulose 5-phosphate = pyridoxine 5'-phosphate + phosphate + 2 H2O + H(+)
- pdxH, Pyridoxine/pyridoxamine 5'-phosphate oxidase (COG0259; EC 1.4.3.5): OIR97_RS12860 (WP_169546111.1, 196 aa)
  (1) pyridoxamine 5'-phosphate + O2 + H2O = pyridoxal 5'-phosphate + H2O2 + NH4(+). (2) pyridoxine 5'-phosphate + O2 = pyridoxal 5'-phosphate + H2O2
Not found in this genome: pdxK (COG2240), SNZ1 (COG0214), SNZ2 (COG0311)
